A KEGG organism pathway
Organism: Pseudomonas bubulae (Prokaryotes > Bacteria > other Gammaproteobacteria > Pseudomonas)
The steps and any description are KEGG's general ones. This genome's genes are matched to them by orthology.
Only part of this genome's gene assignments is listed here.

Reaction sequence 1 (genes listed for only part of it):
1. D-Glucose 1-phosphate => dTDP-glucose. dTTP + D-Glucose 1-phosphate <=> Diphosphate + dTDP-glucose (R02328, EC 2.7.7.24). Catalysed by glucose-1-phosphate thymidylyltransferase: rfbA (V6B39_12100).
2. dTDP-glucose => dTDP-4-oxo-6-deoxy-D-glucose. dTDP-glucose <=> dTDP-4-oxo-6-deoxy-D-glucose + H2O (R06513, EC 4.2.1.46). Catalysed by dTDP-glucose 4,6-dehydratase: rfbB (V6B39_02930).
3. dTDP-4-oxo-6-deoxy-D-glucose <=> dTDP-4-dehydro-beta-L-rhamnose (R06514, EC 5.1.3.13). Catalysed by dTDP-4-dehydrorhamnose 3,5-epimerase: rfbC (V6B39_12105).
4. dTDP-4-dehydro-beta-L-rhamnose => dTDP-L-rhamnose. Reaction R02777.

This pathway is Polyketide sugar unit biosynthesis - Pseudomonas bubulae.
KEGG pathway pbub00523
Class: Metabolism > Metabolism of terpenoids and polyketides

Modules complete in this genome:
* dTDP-L-Rha biosynthesis, Glc-1P => dTDP-L-Rha (M00793)
